EMBL GEMs Henriciella litoralis DSM 22014: Exchange and demand reactions
Organism: Henriciella litoralis DSM 22014
135 reactions.

Boundary reactions, extracellular space, both ways: D-Glucose; H2O; H+; Bicarbonate; 2-Phosphoglycolate; L-Leucine; 3-Methylbutanoic acid; 4-Aminobenzoate; L-Alanine; Chloride; L-alanine-D-glutamate-meso-2,6-diaminoheptanedioate-D-alanine; 6-Phospho-D-gluconate; Dextrin; L-Arabinose; Acetaldehyde; Acetate; Choline; Phosphate; Adenosine; Ammonium; L-Malate; D-Alanyl-D-alanine; L-Asparagine; L-Cysteine; D-Alanine; Glycine; L-Arginine; N-Acetyl-D-glucosamine(anhydrous)N-Acetylmuramic acid; Fe3+; L-Aspartate; Arsenite; Arsenate; Potassium; L-Proline; Methanol; Butanol; Butyrate (n-C4:0); Benzoate; Calcium; Catechol; Cellulose (n=6 repeating units); Choline sulfate; Citrate; Magnesium; Mn2+; Co2+; Zinc; Formate; Oxalate; CO2; Coniferol; Cu2+; Cu+; O2; L-Glutamate; Cytidine; Diacetyl; Deoxyadenosine; Decanoate (n-C10:0); Deoxycytidine; Dihydroxyacetone; D-Serine; Deoxyuridine; D-Galacturonate; Ethanolamine; Ethanol; H2; Fe2+; Enterochelin; Fe-enterobactin; Folate; D-Fructose; D-Gluconate; D-Glucarate; D-Glucuronate; Beta-1,3/1,4-glucan (Barley, n=6, Glc beta1->3,4 Glc); Beta-1,3/1,4-glucan (Barley, n=4, Glc beta1->3,4 Glc); Glycine betaine; Glycerol; Guanine; Hydrogen sulfide; 3-hydroxycinnamic acid; L-Histidine; 4-Hydroxyphenylacetate; 3-(3-hydroxy-phenyl)propionate; Hypoxanthine; Hexanoate (n-C6:0); Taurine; Isobutyrate; L-Isoleucine; Indole; KDO(2)-lipid IV(A); L-alanine-D-glutamate; L-alanine-L-glutamate; L-Lactate; Laminaribiose; Maltoheptaose; Two linked disacharide pentapeptide murein units (uncrosslinked, middle of chain); Two disacharide linked murein units, pentapeptide crosslinked tetrapeptide (A2pm->D-ala) (middle of chain); Three disacharide linked murein units (pentapeptide crosslinked tetrapeptide (A2pm->D-ala) tetrapeptide corsslinked tetrapeptide (A2pm->D-ala)) (middle of chain); Two disacharide linked murein units, tetrapeptide corsslinked tetrapeptide (A2pm->D-ala) (middle of chain); Three disacharide linked murein units (tetrapeptide crosslinked tetrapeptide (A2pm->D-ala) & tetrapeptide corsslinked tetrapeptide (A2pm->D-ala)) (middle of chain); Two linked disacharide pentapeptide and tetrapeptide murein units (uncrosslinked, middle of chain); Two linked disacharide tetrapeptide murein units (uncrosslinked, middle of chain); Two linked disacharide tetrapeptide and tripeptide murein units (uncrosslinked, middle of chain); Two linked disacharide pentapeptide and tripeptide murein units (uncrosslinked, middle of chain); Undecaprenyl diphosphate; NMN; Nitrite; N Ribosylnicotinamide C11H15N2O5; Nitrate; Uridine; Undecaprenyl diphosphate galactose-rhamnose-mannose-abequose-acetyl; Octanoate (n-C8:0); Phthiocerol dimycocerosate A (Mtb); Propionate (n-C3:0); L-Prolinylglycine; Pyruvate; Sulfate; L-Valine; Spermidine; D-Sorbitol; Sulfur; Sucrose; D-tartrate; Thymidine; Toluene; Undecaprenyl phosphate; Vanillin; Xanthine.
Boundary reactions, cytosol, leaves the system: P-Cresol; 5'-deoxyribose; Heme O; Lipoate (protein bound); Siroheme.